MapMan bin: Protein homeostasis > proteolysis > metallopeptidase activities > M16 families > peptidase (PQQL-like)
Species: Brassica rapa
Database: MapMan bin assignment (PLAZA 5.0)
Identifier: 19.4.5.4.1
Parent bin: Protein homeostasis > proteolysis > metallopeptidase activities > M16 families

Genes assigned to this bin (1):
- BraA10t43498Z
